# ORGLA06G0124600 targets

Organism: Oryza glaberrima
Source: PlantRegMap

Genes with the motif in their promoter (521):
EPlOGLG00000000779, EPlOGLG00000000978, EPlOGLG00000001189, EPlOGLG00000001223, EPlOGLG00000001292, EPlOGLG00000001619, EPlOGLG00000001655, EPlOGLG00000001726, EPlOGLG00000002060, EPlOGLG00000002109, EPlOGLG00000002237, EPlOGLG00000002252, EPlOGLG00000002514, EPlOGLG00000002615, EPlOGLG00000002616, EPlOGLG00000002705, EPlOGLG00000002872, EPlOGLG00000003003, EPlOGLG00000003749, EPlOGLG00000003906, EPlOGLG00000004244, EPlOGLG00000004251, EPlOGLG00000004341, EPlOGLG00000004647, EPlOGLG00000004778,
EPlOGLG00000005074, EPlOGLG00000005106, EPlOGLG00000005548, EPlOGLG00000005926, EPlOGLG00000006944, EPlOGLG00000007014, EPlOGLG00000007053, EPlOGLG00000007583, EPlOGLG00000007659, EPlOGLG00000007691, EPlOGLG00000007701, EPlOGLG00000007730, EPlOGLG00000007856, EPlOGLG00000007871, EPlOGLG00000008089, EPlOGLG00000008141, EPlOGLG00000008987, EPlOGLG00000009256, EPlOGLG00000009735, EPlOGLG00000009839, EPlOGLG00000010033, EPlOGLG00000010133, EPlOGLG00000010172, EPlOGLG00000010399, EPlOGLG00000010570,
EPlOGLG00000010577, EPlOGLG00000010627, EPlOGLG00000010684, EPlOGLG00000010831, EPlOGLG00000010877, EPlOGLG00000010935, EPlOGLG00000011017, EPlOGLG00000011146, EPlOGLG00000011201, EPlOGLG00000011534, EPlOGLG00000011785, EPlOGLG00000012005, EPlOGLG00000012253, EPlOGLG00000012316, EPlOGLG00000012497, EPlOGLG00000012527, EPlOGLG00000012634, EPlOGLG00000012709, EPlOGLG00000013120, EPlOGLG00000013246, EPlOGLG00000013562, EPlOGLG00000013569, EPlOGLG00000013589, EPlOGLG00000013600, EPlOGLG00000013718,
EPlOGLG00000013979, EPlOGLG00000014262, EPlOGLG00000014368, EPlOGLG00000014517, EPlOGLG00000014632, EPlOGLG00000014808, EPlOGLG00000014997, EPlOGLG00000015091, EPlOGLG00000015133, EPlOGLG00000015219, EPlOGLG00000015638, EPlOGLG00000015912, EPlOGLG00000015921, EPlOGLG00000015990, EPlOGLG00000016085, EPlOGLG00000016229, EPlOGLG00000016352, EPlOGLG00000016383, EPlOGLG00000016422, EPlOGLG00000016432, EPlOGLG00000016952, EPlOGLG00000017031, EPlOGLG00000017070, EPlOGLG00000017072, EPlOGLG00000017082,
EPlOGLG00000017199, EPlOGLG00000017242, EPlOGLG00000017263, EPlOGLG00000017318, EPlOGLG00000017377, EPlOGLG00000017391, EPlOGLG00000017433, EPlOGLG00000017571, EPlOGLG00000017621, EPlOGLG00000017631, EPlOGLG00000017916, EPlOGLG00000017918, EPlOGLG00000018047, EPlOGLG00000018106, EPlOGLG00000018248, EPlOGLG00000018408, EPlOGLG00000018410, EPlOGLG00000018560, EPlOGLG00000018618, EPlOGLG00000018805, EPlOGLG00000018832, EPlOGLG00000019030, EPlOGLG00000019072, EPlOGLG00000019863, EPlOGLG00000019971,
EPlOGLG00000020076, EPlOGLG00000020157, EPlOGLG00000020190, EPlOGLG00000020442, EPlOGLG00000020446, EPlOGLG00000020480, EPlOGLG00000020489, EPlOGLG00000020513, EPlOGLG00000020753, EPlOGLG00000021272, EPlOGLG00000021333, EPlOGLG00000021495, EPlOGLG00000021531, EPlOGLG00000021706, EPlOGLG00000021723, EPlOGLG00000021774, EPlOGLG00000021936, EPlOGLG00000022029, EPlOGLG00000022188, EPlOGLG00000022916, EPlOGLG00000023040, EPlOGLG00000023060, EPlOGLG00000023336, EPlOGLG00000023644, EPlOGLG00000023730,
EPlOGLG00000024409, EPlOGLG00000024443, EPlOGLG00000024513, EPlOGLG00000024575, EPlOGLG00000024689, EPlOGLG00000024716, EPlOGLG00000024717, EPlOGLG00000024740, EPlOGLG00000024741, EPlOGLG00000025215, EPlOGLG00000025216, EPlOGLG00000025232, EPlOGLG00000025246, EPlOGLG00000025381, EPlOGLG00000025433, EPlOGLG00000025645, EPlOGLG00000025724, EPlOGLG00000025775, EPlOGLG00000025858, EPlOGLG00000025865, EPlOGLG00000025970, EPlOGLG00000026029, EPlOGLG00000026068, EPlOGLG00000026126, EPlOGLG00000026382,
EPlOGLG00000026563, EPlOGLG00000027170, EPlOGLG00000027187, EPlOGLG00000027193, EPlOGLG00000027276, EPlOGLG00000027309, EPlOGLG00000027390, EPlOGLG00000027454, EPlOGLG00000027490, EPlOGLG00000027562, EPlOGLG00000027687, EPlOGLG00000027761, EPlOGLG00000028057, EPlOGLG00000028215, EPlOGLG00000028216, EPlOGLG00000028312, EPlOGLG00000028329, EPlOGLG00000028425, EPlOGLG00000028622, EPlOGLG00000028753, EPlOGLG00000028779, EPlOGLG00000028864, EPlOGLG00000029151, EPlOGLG00000029459, EPlOGLG00000029587,
EPlOGLG00000029617, EPlOGLG00000029656, EPlOGLG00000030061, EPlOGLG00000030143, EPlOGLG00000030299, EPlOGLG00000030358, EPlOGLG00000030557, EPlOGLG00000030583, EPlOGLG00000030600, EPlOGLG00000030838, EPlOGLG00000030839, EPlOGLG00000030840, EPlOGLG00000030851, EPlOGLG00000030984, EPlOGLG00000031046, EPlOGLG00000031147, EPlOGLG00000031153, EPlOGLG00000031170, EPlOGLG00000031265, EPlOGLG00000031278, EPlOGLG00000031699, EPlOGLG00000031711, EPlOGLG00000031809, EPlOGLG00000032126, EPlOGLG00000032171,
EPlOGLG00000032780, EPlOGLG00000032805, EPlOGLG00000032863, EPlOGLG00000032913, EPlOGLG00000033035, EPlOGLG00000033330, EPlOGLG00000033360, EPlOGLG00000033426, EPlOGLG00000033517, EPlOGLG00000033567, EPlOGLG00000033710, EPlOGLG00000033734, EPlOGLG00000033780, EPlOGLG00000033790, EPlOGLG00000033812, EPlOGLG00000033821, EPlOGLG00000033931, EPlOGLG00000033946, EPlOGLG00000033963, EPlOGLG00000033980, EPlOGLG00000034011, EPlOGLG00000034016, EPlOGLG00000034073, EPlOGLG00000034140, EPlOGLG00000034158,
EPlOGLG00000034184, EPlOGLG00000034194, EPlOGLG00000034267, EPlOGLG00000034276, EPlOGLG00000034303, EPlOGLG00000034311, EPlOGLG00000034351, EPlOGLG00000034547, EPlOGLG00000034737, EPlOGLG00000034904, EPlOGLG00000035059, EPlOGLG00000035076, EPlOGLG00000035219, EPlOGLG00000035258, EPlOGLG00000035378, EPlOGLG00000035457, EPlOGLG00000035660, EPlOGLG00000036257, EPlOGLG00000036537, EPlOGLG00000036539, EPlOGLG00000036671, EPlOGLG00000036821, EPlOGLG00000036853, EPlOGLG00000036921, EPlOGLG00000037093,
EPlOGLG00000037166, EPlOGLG00000037252, EPlOGLG00000037506, EPlOGLG00000037568, EPlOGLG00000037829, EPlOGLG00000038075, EPlOGLG00000038083, EPlOGLG00000038208, EPlOGLG00000038454, EPlOGLG00000038581, EPlOGLG00000038683, EPlOGLG00000038891, EPlOGLG00000038964, EPlOGLG00000039104, EPlOGLG00000039402, EPlOGLG00000039917, EPlOGLG00000040180, EPlOGLG00000040215, EPlOGLG00000040320, EPlOGLG00000040415, EPlOGLG00000040502, EPlOGLG00000040508, EPlOGLG00000040631, EPlOGLG00000041103, ORGLA01G0001700,
ORGLA01G0033000, ORGLA01G0033100, ORGLA01G0077200, ORGLA01G0080700, ORGLA01G0092400, ORGLA01G0095500, ORGLA01G0133300, ORGLA01G0150800, ORGLA01G0178400, ORGLA01G0186800, ORGLA01G0187600, ORGLA01G0194100, ORGLA01G0194800, ORGLA01G0214100, ORGLA01G0215300, ORGLA01G0229700, ORGLA01G0241000, ORGLA01G0267400, ORGLA01G0272500, ORGLA01G0273800, ORGLA01G0278400, ORGLA01G0351000, ORGLA01G0360300, ORGLA01G0366700, ORGLA01G0366800,
ORGLA01G0379600, ORGLA01G0391500, ORGLA02G0028100, ORGLA02G0032300, ORGLA02G0040800, ORGLA02G0066100, ORGLA02G0079000, ORGLA02G0080500, ORGLA02G0093100, ORGLA02G0144800, ORGLA02G0155400, ORGLA02G0181200, ORGLA02G0181700, ORGLA02G0228500, ORGLA02G0229300, ORGLA02G0272700, ORGLA02G0272800, ORGLA02G0277300, ORGLA02G0284600, ORGLA02G0295900, ORGLA02G0305600, ORGLA02G0307100, ORGLA02G0311100, ORGLA02G0311200, ORGLA02G0323500,
ORGLA02G0345100, ORGLA02G0352600, ORGLA03G0005900, ORGLA03G0014800, ORGLA03G0023800, ORGLA03G0031900, ORGLA03G0047200, ORGLA03G0068800, ORGLA03G0087100, ORGLA03G0091100, ORGLA03G0123700, ORGLA03G0143500, ORGLA03G0157000, ORGLA03G0171500, ORGLA03G0174800, ORGLA03G0215400, ORGLA03G0220800, ORGLA03G0227500, ORGLA03G0240400, ORGLA03G0241200, ORGLA03G0260000, ORGLA03G0276700, ORGLA03G0290600, ORGLA03G0323800, ORGLA03G0323900,
ORGLA03G0326000, ORGLA03G0331100, ORGLA03G0368100, ORGLA03G0388700, ORGLA03G0394000, ORGLA04G0028100, ORGLA04G0030300, ORGLA04G0030500, ORGLA04G0046700, ORGLA04G0076200, ORGLA04G0077000, ORGLA04G0090500, ORGLA04G0123100, ORGLA04G0144200, ORGLA04G0157000, ORGLA04G0163800, ORGLA04G0166300, ORGLA04G0173800, ORGLA04G0223600, ORGLA04G0228300, ORGLA04G0235200, ORGLA04G0236000, ORGLA04G0237500, ORGLA04G0255200, ORGLA04G0270200,
ORGLA05G0013600, ORGLA05G0035700, ORGLA05G0083500, ORGLA05G0087600, ORGLA05G0104600, ORGLA05G0114700, ORGLA05G0119100, ORGLA05G0120600, ORGLA05G0133300, ORGLA05G0139200, ORGLA05G0143900, ORGLA05G0168600, ORGLA05G0179500, ORGLA05G0188100, ORGLA05G0202800, ORGLA05G0206300, ORGLA05G0232000, ORGLA05G0233200, ORGLA05G0233300, ORGLA05G0233800, ORGLA05G0237100, ORGLA06G0025400, ORGLA06G0027100, ORGLA06G0042000, ORGLA06G0046000,
ORGLA06G0047500, ORGLA06G0077000, ORGLA06G0078000, ORGLA06G0078600, ORGLA06G0080900, ORGLA06G0103400, ORGLA06G0123600, ORGLA06G0124000, ORGLA06G0145500, ORGLA06G0165000, ORGLA06G0197000, ORGLA06G0209200, ORGLA06G0209300, ORGLA06G0226500, ORGLA06G0234300, ORGLA06G0261900, ORGLA06G0278500, ORGLA06G0281700, ORGLA06G0288400, ORGLA06G0301800, ORGLA07G0010800, ORGLA07G0020800, ORGLA07G0021100, ORGLA07G0022100, ORGLA07G0032800,
ORGLA07G0042000, ORGLA07G0049100, ORGLA07G0083800, ORGLA07G0085700, ORGLA07G0096600, ORGLA07G0102200, ORGLA07G0115200, ORGLA07G0126600, ORGLA07G0149300, ORGLA07G0168800, ORGLA07G0177100, ORGLA07G0185400, ORGLA07G0209800, ORGLA07G0210900, ORGLA07G0226000, ORGLA07G0245300, ORGLA07G0265300, ORGLA08G0007100, ORGLA08G0007200, ORGLA08G0047500, ORGLA08G0056900, ORGLA08G0079600, ORGLA08G0079700, ORGLA08G0092700, ORGLA08G0113500,
ORGLA08G0159600, ORGLA08G0217100, ORGLA08G0230500, ORGLA09G0022600, ORGLA09G0035300, ORGLA09G0037300, ORGLA09G0042000, ORGLA09G0049000, ORGLA09G0110000, ORGLA09G0150000, ORGLA09G0165600, ORGLA09G0173800, ORGLA09G0175800, ORGLA10G0000500, ORGLA10G0013800, ORGLA10G0015900, ORGLA10G0023300, ORGLA10G0057200, ORGLA10G0109300, ORGLA10G0115600, ORGLA10G0117700, ORGLA10G0118800, ORGLA11G0024000, ORGLA11G0027600, ORGLA11G0046200,
ORGLA11G0065900, ORGLA11G0066400, ORGLA11G0069200, ORGLA11G0081800, ORGLA11G0110800, ORGLA11G0178500, ORGLA11G0182800, ORGLA11G0190000, ORGLA11G0190700, ORGLA11G0208300, ORGLA11G0221500, ORGLA12G0015300, ORGLA12G0024000, ORGLA12G0029100, ORGLA12G0077100, ORGLA12G0082600, ORGLA12G0114000, ORGLA12G0133600, ORGLA12G0186300, ORGLA12G0194500, ORGLA12G0198700
